Organism: Rattus norvegicus (translated from human by orthology)
Evidence: text mining, prediction, high-throughput screens or automatic expansion of pathway diagrams; not curated as such by hand

Text-mined or predicted regulation:
Phosphorylation at Ser79 by A6J4J4 [NCI-PID, REACH; PMID 16122425, 16122426, 21113148, 25077544]; Atr [REACH; PMID 25077544]

Target: Bid
Identifier: Q9JLT6
Protein name: BH3-interacting domain death agonist